Sphingolipid metabolism

Organism: Oryza rufipogon
Source: Plant Reactome R-ORU-1119325; GO: sphingolipid metabolic process (GO:0006665)

Inferred computationally, by protein orthology, from the curated rice pathway; names of forms and residue numbers follow that pathway's proteins.

Part of: Fatty acid and lipid metabolism

Steps, following the curated links (steps without a link are placed after those that make their inputs):

Reaction 1: Formation of 3-ketosphinganine
Inputs: L-Ser [cytosol] + PALM-CoA [cytosol]
Outputs: 3-ketosphinganine [endoplasmic reticulum membrane] + CO2 [cytosol] + CoA-SH [cytosol]
Catalyst: SPT [endoplasmic reticulum membrane], serine C-palmitoyltransferase activity (EC 2.3.1.50)
Where:
  L-Ser = L-serine zwitterion
  PALM-CoA = palmitoyl-CoA(4-)
  3-ketosphinganine = 3-dehydrosphinganine
  CoA-SH = coenzyme A(4-)
  SPT = any of ORUFI11G15900, ORUFI02G38140, ORUFI03G11090, ORUFI10G04860

Reaction 2: Formation of sphinganine
Inputs: 3-ketosphinganine [endoplasmic reticulum membrane] + NADPH [cytosol]
Outputs: SPA [endoplasmic reticulum membrane] + NADP+ [cytosol]
Catalyst: ORUFI02G30810 [endoplasmic reticulum membrane], 3-dehydrosphinganine reductase activity (EC 1.1.1.102)
Where:
  SPA = sphinganine

Reaction 3: Formation of SPAP
Inputs: SPA [endoplasmic reticulum membrane] + ATP [cytosol]
Outputs: ADP [cytosol] + SPAP [cytosol]
Catalyst: ORUFI01G36330 [cytosol], sphingosine kinase activity (EC 2.7.1.91)
Where:
  SPAP = sphinganine 1-phosphate(1-)
Followed by: step 4

Reaction 4: Formation of phosphoethanolamine
Inputs: SPAP
Outputs: HXAL + PETA
Takes place in: cytosol
Catalyst: ORUFI01G00080 [endoplasmic reticulum membrane], sphinganine-1-phosphate aldolase activity (EC 4.1.2.27)
Where:
  HXAL = hexadecanal
  PETA = O-phosphoethanolamine

Reaction 5: Formation of dihydroceramide
Inputs: SPA [endoplasmic reticulum membrane] + LCFA-CoA [cytosol]
Outputs: DHCE [endoplasmic reticulum membrane] + CoA-SH [cytosol]
Catalyst: SAT [endoplasmic reticulum membrane], sphingosine N-acyltransferase activity (EC 2.3.1.24)
Where:
  LCFA-CoA = long-chain fatty acyl-CoA
  DHCE = dihydroceramide
  SAT = any of ORUFI03G11910, ORUFI02G23100, ORUFI02G32720
Followed by: step 8, step 7, step 6

Reaction 6: Formation of ceramide 1-phosphate
Inputs: CERA [endoplasmic reticulum membrane] + ATP [cytosol]
Outputs: ADP [cytosol] + C1P [endoplasmic reticulum membrane]
Catalyst: ORUFI02G27960 [cytosol], ceramide kinase activity (EC 2.7.1.138)
Where:
  CERA = N-acylsphingoid
  C1P = N-acylsphingosine 1-phosphate

Reaction 7: Formation of phytoceramide
Inputs: O2 [cytosol] + DHCE [endoplasmic reticulum membrane] + NADPH [cytosol]
Outputs: phytoceramide [endoplasmic reticulum membrane] + H2O + NADP+ [cytosol]
Catalyst: FAH [endoplasmic reticulum membrane], fatty acid 2-hydroxylase activity
Where:
  FAH = any of ORUFI07G24120, ORUFI06G14050, ORUFI02G34080, ORUFI06G08400, ORUFI03G37710

Reaction 8: Formation of CERA
Inputs: DHCE [endoplasmic reticulum membrane] + O2 [cytosol] + NADPH [cytosol]
Outputs: CERA [endoplasmic reticulum membrane] + H2O + NADP+ [cytosol]
Catalyst: ORUFI02G26840 [endoplasmic reticulum membrane], sphingolipid delta-4 desaturase activity (EC 1.14.19.17)

Participating genes (17): ORUFI01G00080, ORUFI01G36330, ORUFI02G23100, ORUFI02G26840, ORUFI02G27960, ORUFI02G30810, ORUFI02G32720, ORUFI02G34080, ORUFI02G38140, ORUFI03G11090, ORUFI03G11910, ORUFI03G37710, ORUFI06G08400, ORUFI06G14050, ORUFI07G24120, ORUFI10G04860, ORUFI11G15900